Organism: Planktothrix rubescens CCAP 1459/22. Proteins placed by automatic annotation (unreviewed entries).

Member: pyruvate, water dikinase (EC 2.7.9.2). Genes: pps (PLAN_30669, A0A6J7ZM53), PLAN_60396 (A0A6J7ZS16), pps (PLAN_70570, A0A6J7ZUA4)
  pyruvate + ATP + H2O = phosphoenolpyruvate + AMP + phosphate + 2 H(+) [RHEA:11364]
Member: glucose-6-phosphate isomerase (EC 5.3.1.9). Genes: pgi (PLAN_30492, A0A6J7ZHB1)
  alpha-D-glucose 6-phosphate = beta-D-fructose 6-phosphate [RHEA:11816]
Member: triose-phosphate isomerase (EC 5.3.1.1). Genes: tpiA (PLAN_70500, A0A6J7ZU39)
  D-glyceraldehyde 3-phosphate = dihydroxyacetone phosphate [RHEA:18585]

Pathway: gluconeogenesis (carbohydrate biosynthesis) in Planktothrix rubescens CCAP 1459/22.
